One subsystem of EMBL GEMs Planococcus rifietoensis M8, a genome-scale metabolic model of Planococcus rifietoensis M8: 21 reactions and 18 genes.
The model file names no subsystems; reactions are grouped by the subsystem or pathway that their identifiers have in BiGG, VMH, KEGG or MetaCyc, so a group may be only a fragment of its pathway.

reaction | equation | compartment | EC | gene rule | PMID
Tetrahydrodipicolinate acetyltransferase | Acetyl-CoA + H2O + 2,3,4,5-Tetrahydrodipicolinate → CoA + N Acetyl L 2 amino 6 oxopimelate | cytosol | 2.3.1.-, 2.3.1.89 | WP_058383444.1 | -
Acetyl L L diaminopimelate aminotransferase | L-Glutamate + N Acetyl L 2 amino 6 oxopimelate → 2-Oxoglutarate + N6 Acetyl LL 2 6 diaminopimelate | cytosol | - | WP_058383323.1 | -
N6 acetyl LL 2 6 diaminoheptanedioate amidohydrolase | H2O + N6 Acetyl LL 2 6 diaminopimelate ⇌ LL-2,6-Diaminoheptanedioate + Acetate | cytosol | - | WP_058383445.1 | -
Ornithine transaminase | 2-Oxoglutarate + L Ornithine → L-Glutamate + L-Glutamate 5-semialdehyde | cytosol | 2.6.1.13 | WP_058381173.1 | -
Histidinol phosphate transaminase | L-Glutamate + 3-(Imidazol-4-yl)-2-oxopropyl phosphate → 2-Oxoglutarate + H+ + L-Histidinol phosphate | cytosol | 2.6.1.9 | WP_058381261.1 or WP_058382014.1 | -
Arginase | L-Arginine + H2O → Urea + L Ornithine | cytosol | 3.5.3.1 | WP_058382128.1 | -
Ornithine carbamoyltransferase | Carbamoyl phosphate + L Ornithine ⇌ L-Citrulline + H+ + Phosphate | cytosol | 2.1.3.3 | WP_058382219.1 | -
D alanyl aminopeptidase | D-Alanyl-D-alanine + H2O → 2 D-Alanine | extracellular space | 3.4.13.22 | WP_058382980.1 | -
Dihydroxy acid dehydratase  2 3 dihydroxy 3 methylpentanoate | (R)-2,3-Dihydroxy-3-methylpentanoate → H2O + R 2 Oxo 3 methylpentanoate | cytosol | - | - | -
Isoleucine dehydrogenase | H2O + L-Isoleucine + NAD+ ⇌ H+ + NADH + Ammonium + R 2 Oxo 3 methylpentanoate | cytosol | 1.4.1.20, 1.4.1.9 | WP_058380863.1 | -
Imidazole glycerol 3 phosphate synthase | L-Glutamine + 5-[(5-phospho-1-deoxyribulos-1-ylamino)methylideneamino]-1-(5-phosphoribosyl)imidazole-4-carboxamide → 5-Amino-1-(5-Phospho-D-ribosyl)imidazole-4-carboxamide + D-erythro-1-(Imidazol-4-yl)glycerol 3-phosphate + L-Glutamate + 2 H+ | cytosol | 2.4.2.-, 4.1.3.-, 4.3.2. | WP_058381259.1 | -
Imidazoleglycerol phosphate dehydratase | D-erythro-1-(Imidazol-4-yl)glycerol 3-phosphate + H+ → H2O + 3-(Imidazol-4-yl)-2-oxopropyl phosphate | cytosol | 4.2.1.19 | WP_058383668.1 | -
Methylmalonate semialdehyde dehydrogenase  acylating | CoA + NAD+ + S Methylmalonate semialdehyde → CO2 + NADH + Propanoyl-CoA | cytosol | - | - | -
Phosphoribosyl AMP cyclohydrolase | H+ + H2O + 1-(5-Phosphoribosyl)-AMP → 1-(5-Phosphoribosyl)-5-[(5-phosphoribosylamino)methylideneamino]imidazole-4-carboxamide | cytosol | 3.5.4.19 | WP_058381258.1 | -
O succinylhomoserine lyase  methanethiol | O-Succinyl-L-homoserine + Methanethiol → H+ + L-Methionine + Succinate | cytosol | 4.2.99.9 | WP_058383280.1 | -
L methionine R oxide  H2O2 | Hydrogen peroxide + L-Methionine → H2O + L methionine R oxide | cytosol | - | WP_058380642.1 | -
L methionine R oxide reductase  trdrd | Reduced thioredoxin + L methionine R oxide → H2O + L-Methionine + Oxidized thioredoxin | cytosol | - | WP_058380642.1 | -
L methionine S oxide reductase  H2O2 | Hydrogen peroxide + L-Methionine → H2O + L Methionine S oxide | cytosol | - | WP_058380641.1 | -
L methionine S oxide reductase  trdrd | Reduced thioredoxin + L Methionine S oxide → H2O + L-Methionine + Oxidized thioredoxin | cytosol | 1.8.4.13, 1.8.4.14 | WP_058380641.1 | -
Tryptophanase  L cysteine | L-Cysteine + H2O → H+ + Hydrogen sulfide + Ammonium + Pyruvate | cytosol | 4.4.1.1, 4.4.1.28, 4.4.1.8 | WP_058382888.1 | -
2 keto 4 methylthiobutyrate transamination | L-Aspartate + 2-keto-4-methylthiobutyrate → L-Methionine + Oxaloacetate | cytosol | - | WP_058382733.1 | -

Genes: WP_058383445.1, WP_058383444.1, WP_058383323.1, WP_058382128.1, WP_058382980.1, WP_058381261.1, WP_058382014.1, WP_058381259.1, WP_058383668.1, WP_058380863.1, WP_058380642.1, WP_058380641.1, WP_058382219.1, WP_058381173.1, WP_058381258.1, WP_058383280.1, WP_058382888.1, WP_058382733.1

Subsystem: Amino acids and related molecules